Klebsiella pneumoniae subsp. pneumoniae BR21
============================================

Carbohydrate-active enzymes of this genome, by CAZy family (locus or protein name [GenBank protein]).
Taxonomy ID: 72407
Lineage: cellular organisms; Bacteria; Pseudomonadati; Pseudomonadota; Gammaproteobacteria; Enterobacterales; Enterobacteriaceae; Klebsiella; Klebsiella pneumoniae complex; Klebsiella pneumoniae
Glycoside Hydrolases (GH) in 70 proteins; GlycosylTransferases (GT) in 40 proteins; Polysaccharide Lyases (PL) in 1 proteins; Carbohydrate Esterases (CE) in 5 proteins; Carbohydrate-Binding Modules (CBM) in 13 proteins

GH1 (8): BU813_02665 [AUX55115.1]; BU813_26820 [AUX59500.1]; BU813_01690 [AUX54930.1]; BU813_01780 [AUX54947.1]; BU813_03100 [AUX55196.1]; BU813_23465 [AUX58915.1]; BU813_28135 [AUX59746.1]; BU813_16760 [AUX57694.1]
GH2 (2): BU813_29005 (fragment) [AUX60126.1]; BU813_21555 (fragment) [AUX58561.1]
GH3 (2): BU813_18405 [AUX57981.1]; BU813_26780 [AUX59492.1]
GH4 (7): BU813_09895 [AUX56437.1]; BU813_19955 [AUX58268.1]; BU813_10670 [AUX59843.1]; BU813_07600 [AUX56023.1]; BU813_19145 [AUX58117.1]; BU813_07210 [AUX55954.1]; BU813_22025 [AUX58649.1]
GH5+CBM35 (1): BU813_01785 [AUX54948.1]
GH8 (2): BU813_06460 [AUX55817.1]; BU813_06500 [AUX55824.1]
GH13 (4): BU813_25970 [AUX59346.1]; BU813_22815 [AUX58794.1]; BU813_10680 [AUX56580.1]; BU813_06775 [AUX55872.1]
GH18 (1): BU813_18910 [AUX58073.1]
GH19 (1): BU813_00130 [AUX54646.1]
GH23 (7): BU813_03450 [AUX55264.1]; BU813_00635 [AUX54741.1]; BU813_25320 (EmtA) [AUX59231.1]; BU813_11825 [AUX59853.1]; BU813_14645 [AUX57314.1]; BU813_09550 [AUX56371.1]; BU813_20285 [AUX58330.1]
GH23+CBM50+CBM50 (1): BU813_13140 [AUX57033.1]
GH24 (3): BU813_17065 [AUX57749.1]; BU813_01075 [AUX54821.1]; BU813_20190 [AUX58312.1]
GH31 (2): BU813_07220 [AUX55956.1]; BU813_16790 [AUX57698.1]
GH32 (2): BU813_14865 [AUX57354.1]; BU813_02725 [AUX59781.1]
GH33 (1): BU813_21685 [AUX58584.1]
GH36 (1): BU813_08215 [AUX56137.1]
GH37 (2): BU813_25310 (TreA) [AUX59229.1]; BU813_06390 (TreF) [AUX55803.1]
GH42 (1): BU813_14280 [AUX57245.1]
GH43 (1): BU813_12525 [AUX56921.1]
GH43+CBM91 (2): BU813_03895 [AUX55338.1]; BU813_11095 [AUX56653.1]
GH53 (1): BU813_14275 [AUX57244.1]
GH77 (1): BU813_05950 [AUX55719.1]
GH78 (1): BU813_22740 [AUX58780.1]
GH102 (1): BU813_02300 [AUX55049.1]
GH103 (1): BU813_01600 [AUX54912.1]
GH105 (1): BU813_25805 [AUX59317.1]
GH108 (1): BU813_19605 [AUX58206.1]
GH186 (2): BU813_18180 (MdoG) [AUX57941.1]; BU813_23375 (MdoD) [AUX58897.1]
GHnc (5): BU813_30140 [AUX60310.1]; BU813_29290 [AUX60175.1]; BU813_06765 [AUX55870.1]; BU813_03705 [AUX55307.1]; BU813_18360 [AUX57974.1]
GT2 (10): BU813_26460 [AUX59431.1]; BU813_06980 [AUX55913.1]; BU813_26435 [AUX59426.1]; BU813_06470 (BcsA) [AUX55818.1]; BU813_06520 [AUX55827.1]; BU813_06905 [AUX55898.1]; BU813_09965 [AUX56450.1]; BU813_06275 [AUX55780.1]; BU813_18185 [AUX57942.1]; BU813_06970 [AUX55911.1]
GT4 (4): BU813_26380 [AUX59415.1]; BU813_06960 [AUX55909.1]; BU813_26360 [AUX59411.1]; BU813_06965 [AUX55910.1]
GT5 (1): BU813_06005 [AUX55730.1]
GT9 (5): BU813_18795 [AUX59921.1]; BU813_06955 [AUX55908.1]; BU813_06930 [AUX55903.1]; BU813_06945 [AUX55906.1]; BU813_06925 [AUX55902.1]
GT19 (1): BU813_12985 [AUX57009.1]
GT20 (1): BU813_25820 [AUX59320.1]
GT26 (1): BU813_08715 [AUX56227.1]
GT28 (1): BU813_12420 [AUX56900.1]
GT30 (1): BU813_06975 [AUX55912.1]
GT32 (1): BU813_26430 [AUX59425.1]
GT35 (2): BU813_05955 [AUX55720.1]; BU813_06000 [AUX55729.1]
GT51 (4): BU813_05850 [AUX55699.1]; BU813_12825 [AUX56978.1]; BU813_04960 [AUX55537.1]; BU813_00465 [AUX54708.1]
GT56 (1): BU813_08705 [AUX56225.1]
GT73 (1): BU813_06935 [AUX55904.1]
GT83 (1): BU813_06260 [AUX55777.1]
GT119 (2): BU813_12415 [AUX56899.1]; BU813_15780 [AUX57526.1]
GT120 (1): BU813_08710 [AUX56226.1]
GT121 (1): BU813_06940 [AUX55905.1]
GT137 (1): BU813_26375 [AUX59414.1]
PL22 (1): BU813_02760 [AUX55132.1]
CE4 (1): BU813_22515 [AUX58740.1]
CE4+GH153 (1): BU813_09970 (PgaB) [AUX59836.1]
CE8 (1): BU813_16445 [AUX57636.1]
CE9 (1): BU813_15955 [AUX57553.1]
CE11 (1): BU813_12450 [AUX56906.1]
CBM34+GH13 (1): BU813_13820 [AUX57157.1]
CBM41+CBM48+GH13 (1): BU813_12800 [AUX56973.1]
CBM48+GH13 (2): BU813_06015 [AUX55732.1]; BU813_06020 [AUX55733.1]
CBM50 (4): BU813_22250 [AUX58692.1]; BU813_03025 [AUX55182.1]; BU813_01965 (NlpD) [AUX54982.1]; BU813_25715 [AUX59299.1]